Organism: Lotus japonicus
Source: MapMan bin assignment (PLAZA 5.0)

Genes assigned to this bin (2):
- Lj1g0010808
- Lj3g0027376

MapMan bin: Solute transport > channels > fluoride anion export channel (FEX)
Identifier: 24.3.16
Parent bin: Solute transport > channels
